Fatty Acid Metabolism in Leadbetterella byssophila DSM 17132
Subsystem of EMBL GEMs Leadbetterella byssophila DSM 17132, a genome-scale metabolic model of Leadbetterella byssophila DSM 17132. It holds 4 reactions and 1 gene.
The model file names no subsystems; reactions are grouped by the subsystem or pathway that their identifiers have in BiGG, VMH, KEGG or MetaCyc, so a group may be only a fragment of its pathway.

- ATP + 9 CoA + 8 FAD + 8 H2O + 8 NAD+ + Octadecanoate (n-C18:0) -> 9 Acetyl-CoA + AMP + 8 FADH2 + 8 H+ + 8 NADH + Diphosphate in the cytosol. Fatty acid oxidation (octadecanoate), no gene assigned.
- Decanoate (n-C10:0) + 3 H+ + Malonyl-CoA + 2 NADPH -> CO2 + CoA + Dodecanoate (n-C12:0) + H2O + 2 NADP+ in the cytosol. Fatty acid synthase  n C120 (EC 2.3.1.85), no gene assigned.
- 3 H+ + Malonyl-CoA + 2 NADPH + Octadecanoate (n-C18:0) -> CO2 + CoA + H2O + 2 NADP+ + Arachidic acid in the cytosol. FAS200, no gene assigned.
- H2O + Phosphatidyl 1D myo inositol -> 1,2-Diacyl-sn-glycerol (dihexadecanoyl, n-C16:0) + H+ + 1D-myo-Inositol 1-phosphate in the cytosol. PLCD, encoded by WP_013409583.1.